CoA synthesis in Delphinapterus leucas
Subsystem of 9749 (GEMsforTrophicLevels), a genome-scale metabolic model of Delphinapterus leucas. It holds 4 reactions and 2 genes.

reaction | equation | compartment | EC | gene rule | PMID
Pantothenate Kinase, Mitochondrial | ATP + pantothenate => ADP + H+ + D-4-phosphopantothenate | mitochondria | 2.7.1.33 | PANK2 | 11479594, 11923312, 12554685
Pyrophasphatase (Dephospho Coenzyme A, Extracellular) | H2O + dephospho-CoA => AMP + 2 H+ + phosphopantetheine | extracellular | 3.6.1.9 | - | -
Phosphatase, Extracellular | H2O + phosphopantetheine => Pi + pantetheine | extracellular | 3.1.3.- | - | -
Phosphopantothenate-Cysteine Ligase | ATP + cysteine + D-4-phosphopantothenate => (R)-4-phosphopantothenoyl-cysteine + AMP + H+ + PPi | cytosol | 3.1.3.4 | PPCS | -

Genes: PANK2, PPCS